AGORA2 Lachnospiraceae nov ERR1022402: Nucleotide salvage pathway
Organism: Lachnospiraceae nov ERR1022402
3 reactions and 2 genes.
Reactions are grouped by the subsystem they have in other AGORA2 strains.

1. Adenine Phosphoribosyltransferase (ADPT), EC 2.4.2.7, 2.4.2.8
   Adenine + 5-Phospho-alpha-D-ribose 1-diphosphate -> AMP + Diphosphate  (cytoplasm)
   Genes: ERR1022402.contigs.RAST.CDS.1726

2. Guanine Phosphoribosyltransferase (GUAPRT), EC 2.4.2.22, 2.4.2.7, 2.4.2.8
   Guanine + 5-Phospho-alpha-D-ribose 1-diphosphate -> GMP + Diphosphate  (cytoplasm)
   Genes: ERR1022402.contigs.RAST.CDS.1639

3. Hypoxanthine Phosphoribosyltransferase (Hypoxanthine) (HXPRT), EC 2.4.2.8
   Hypoxanthine + 5-Phospho-alpha-D-ribose 1-diphosphate -> IMP + Diphosphate  (cytoplasm)
   Genes: ERR1022402.contigs.RAST.CDS.1639